Lipid metabolism > fatty acid biosynthesis > endoplasmic reticulum-localized fatty acid elongase (FAE) system
Beta vulgaris, MapMan bin assignment (PLAZA 5.0)

Identifier: 5.1.6
Parent bin: Lipid metabolism > fatty acid biosynthesis
Child terms with annotated genes: Lipid metabolism > fatty acid biosynthesis > endoplasmic reticulum-localized fatty acid elongase (FAE) system > fatty acid elongation complex (24); Lipid metabolism > fatty acid biosynthesis > endoplasmic reticulum-localized fatty acid elongase (FAE) system > very long chain fatty acid elongation (2)

Lipid metabolism > fatty acid biosynthesis > endoplasmic reticulum-localized fatty acid elongase (FAE) system > fatty acid elongation complex (24):
EL10Ac1g00197, EL10Ac1g01613, EL10Ac1g01726, EL10Ac2g02455, EL10Ac2g02572, EL10Ac2g03476, EL10Ac2g03604, EL10Ac2g04569, EL10Ac2g04583, EL10Ac2g04754, EL10Ac3g05761, EL10Ac6g13226, EL10Ac6g13309, EL10Ac6g13851, EL10Ac6g13856, EL10Ac6g14414, EL10Ac6g15209, EL10Ac7g15943, EL10Ac7g17036, EL10Ac8g18578, EL10Ac9g21000, EL10Ac9g21718, EL10As2g23207, EL10As2g23211

Lipid metabolism > fatty acid biosynthesis > endoplasmic reticulum-localized fatty acid elongase (FAE) system > very long chain fatty acid elongation (2):
EL10Ac1g00991, EL10Ac3g07459
